# One carbon pool by folate - Nordella sp. HKS 07
KEGG pathway noh00670
Organism: Nordella sp. HKS 07 (Prokaryotes > Bacteria > Alphaproteobacteria > Nordella)
Genes are placed on KEGG's reference pathway by orthology. The organism may not use every step.
Class: Metabolism > Metabolism of cofactors and vitamins

## C1-unit interconversion, prokaryotes (module M00140, complete in this genome)
1) Tetrahydrofolate <=> 5,10-Methylenetetrahydrofolate. 5,10-Methylenetetrahydrofolate + Glycine + H2O <=> Tetrahydrofolate + L-Serine (R00945, EC 2.1.2.1). Catalysed by glycine hydroxymethyltransferase: G5V57_26045, G5V57_29085.
2) 5,10-Methylenetetrahydrofolate <=> 5,10-Methenyltetrahydrofolate. 5,10-Methylenetetrahydrofolate + NADP+ <=> 5,10-Methenyltetrahydrofolate + NADPH (R01220, EC 1.5.1.5). Catalysed by methylenetetrahydrofolate dehydrogenase (NADP+) / methenyltetrahydrofolate cyclohydrolase: folD (G5V57_10185).
3) 5,10-Methenyltetrahydrofolate <=> 10-Formyltetrahydrofolate. 5,10-Methenyltetrahydrofolate + H2O <=> 10-Formyltetrahydrofolate + H+ (R01655, EC 3.5.4.9). Catalysed by methylenetetrahydrofolate dehydrogenase (NADP+) / methenyltetrahydrofolate cyclohydrolase: folD.
4) 10-Formyltetrahydrofolate <=> Tetrahydrofolate. Tetrahydrofolate + Formate + ATP <=> ADP + Orthophosphate + 10-Formyltetrahydrofolate (R00943, EC 6.3.4.3). Catalysed by formate--tetrahydrofolate ligase: G5V57_10875.

## Betaine biosynthesis, choline => betaine (module M00555, complete in this genome)
1) Choline => Betaine aldehyde. Choline + Acceptor <=> Betaine aldehyde + Reduced acceptor (R01025, EC 1.1.99.1). Catalysed by choline dehydrogenase: betA (G5V57_04230).
2) Betaine aldehyde => Betaine. Betaine aldehyde + NAD+ + H2O <=> Betaine + NADH + 2 H+ (R02565, EC 1.2.1.8). Catalysed by betaine-aldehyde dehydrogenase: G5V57_09720. Alternatively: Betaine aldehyde + NADP+ + H2O <=> Betaine + NADPH + 2 H+ (R02566, EC 1.2.1.8). Catalysed by betaine-aldehyde dehydrogenase: G5V57_09720.

## Methionine degradation (module M00035, partly present)
1) L-Methionine => S-Adenosyl-L-methionine. Orthophosphate + Diphosphate + S-Adenosyl-L-methionine <=> ATP + L-Methionine + H2O (R00177, EC 2.5.1.6). Catalysed by S-adenosylmethionine synthetase: G5V57_06900.
2) S-Adenosyl-L-methionine => S-Adenosyl-L-homocysteine. S-Adenosyl-L-methionine + DNA cytosine <=> S-Adenosyl-L-homocysteine + 5-Methylcytosine in DNA (R04858, EC 2.1.1.37). Catalysed by DNA (cytosine-5)-methyltransferase 1: G5V57_18200.
3) S-Adenosyl-L-homocysteine => L-Homocysteine. S-Adenosyl-L-homocysteine + H2O <=> Adenosine + L-Homocysteine (R00192, EC 3.13.2.1). Catalysed by adenosylhomocysteinase: G5V57_13660, G5V57_32120, G5V57_32125.
4) L-Serine + L-Homocysteine => L-Cystathionine. Reaction R01290. No gene is listed for this step.

## Further reactions
- N,N-Dimethylglycine => Sarcosine. N,N-Dimethylglycine + Tetrahydrofolate + Electron-transferring flavoprotein <=> Sarcosine + 5,10-Methylenetetrahydrofolate + Reduced electron-transferring flavoprotein (R01565, EC 1.5.8.4). Catalysed by dimethylglycine dehydrogenase: G5V57_01050, G5V57_25045, G5V57_32635.
- 5-Methyltetrahydrofolate <=> Tetrahydrofolate. 5-Methyltetrahydrofolate + L-Homocysteine <=> Tetrahydrofolate + L-Methionine (R00946, EC 2.1.1.13). Catalysed by 5-methyltetrahydrofolate--homocysteine methyltransferase: bmt (G5V57_22370), G5V57_22705.
- Tetrahydrofolate <=> 5,10-Methylenetetrahydrofolate. [Protein]-S8-aminomethyldihydrolipoyllysine + Tetrahydrofolate <=> Dihydrolipoylprotein + 5,10-Methylenetetrahydrofolate + Ammonia (R04125, EC 2.1.2.10). Catalysed by glycine cleavage system T protein (aminomethyltransferase): gcvT (G5V57_16530), G5V57_22960.
- 5,10-Methylenetetrahydrofolate <=> Dihydrofolate. dUMP + 5,10-Methylenetetrahydrofolate <=> Dihydrofolate + dTMP (R02101, EC 2.1.1.45). Catalysed by thymidylate synthase: G5V57_31830.
- Dihydrofolate <=> Tetrahydrofolate. Tetrahydrofolate + NAD+ <=> Dihydrofolate + NADH + H+ (R00936, EC 1.5.1.3). Catalysed by dihydrofolate reductase: G5V57_31815.
- Dihydrofolate <=> Tetrahydrofolate. Tetrahydrofolate + NADP+ <=> Dihydrofolate + NADPH + H+ (R00939, EC 1.5.1.3). Catalysed by dihydrofolate reductase: G5V57_31815.
- 5,10-Methylenetetrahydrofolate => 5-Methyltetrahydrofolate. 5-Methyltetrahydrofolate + NAD+ <=> 5,10-Methylenetetrahydrofolate + NADH + H+ (R07168, EC 1.5.1.54). Catalysed by methylenetetrahydrofolate reductase (NADH): G5V57_19155, G5V57_32240, metF (G5V57_32400).
- 5,10-Methenyltetrahydrofolate => Folinic acid. Folinic acid <=> 5,10-Methenyltetrahydrofolate + H2O (R02300, EC 2.1.2.10). Catalysed by glycine cleavage system T protein (aminomethyltransferase): gcvT, G5V57_22960.
- Folinic acid => 5,10-Methenyltetrahydrofolate. ATP + Folinic acid + H+ <=> ADP + Orthophosphate + 5,10-Methenyltetrahydrofolate (R02301, EC 6.3.3.2). Catalysed by 5-formyltetrahydrofolate cyclo-ligase: G5V57_03430, G5V57_15020.
- 5,10-Methenyltetrahydrofolate => Tetrahydrofolate. 5'-Phosphoribosylglycinamide + 5,10-Methenyltetrahydrofolate + H2O <=> 5'-Phosphoribosyl-N-formylglycinamide + Tetrahydrofolate (R04326, EC 2.1.2.2). Catalysed by phosphoribosylglycinamide formyltransferase 1: G5V57_25095.
- 10-Formyltetrahydrofolate <=> Tetrahydrofolate. 10-Formyltetrahydrofolate + 5'-Phosphoribosylglycinamide <=> Tetrahydrofolate + 5'-Phosphoribosyl-N-formylglycinamide (R04325, EC 2.1.2.2). Catalysed by phosphoribosylglycinamide formyltransferase 1: G5V57_25095.
- Folate => Tetrahydrofolate. Tetrahydrofolate + 2 NAD+ <=> Folate + 2 NADH + 2 H+ (R00937, EC 1.5.1.3). Catalysed by dihydrofolate reductase: G5V57_31815.
- Folate => Tetrahydrofolate. Tetrahydrofolate + 2 NADP+ <=> Folate + 2 NADPH + 2 H+ (R00940, EC 1.5.1.3). Catalysed by dihydrofolate reductase: G5V57_31815.
- Folate <=> Dihydrofolate. Dihydrofolate + NAD+ <=> Folate + NADH + H+ (R02235, EC 1.5.1.3). Catalysed by dihydrofolate reductase: G5V57_31815.
- Folate <=> Dihydrofolate. Dihydrofolate + NADP+ <=> Folate + NADPH + H+ (R02236, EC 1.5.1.3). Catalysed by dihydrofolate reductase: G5V57_31815.

## Other genes on the map
- gcvP (G5V57_16540): aminomethyl-transferring glycine dehydrogenase [K00281; EC 1.4.4.2]
- G5V57_09600: dihydrolipoyl dehydrogenase [K00382; EC 1.8.1.4]
- lpdA (G5V57_27570): dihydrolipoyl dehydrogenase [K00382; EC 1.8.1.4]
- gcvH (G5V57_16535): glycine cleavage system H protein [K02437]

## Modules complete in this genome
- Tetrahydrofolate biosynthesis, GTP => THF (M00126)
- C1-unit interconversion, prokaryotes (M00140)
- Betaine biosynthesis, choline => betaine (M00555)
- Glycine cleavage system (M00621)
